# Carotenoid biosynthesis - Lentzea xerophila
KEGG pathway lxr00906
Organism: Lentzea xerophila (Prokaryotes > Bacteria > Actinomycetota > Lentzea)
Derived from the reference map by orthology, which does not show that the pathway is active here.
Only part of this genome's gene assignments is listed here.
Class: Metabolism > Metabolism of terpenoids and polyketides

## Zeaxanthin biosynthesis, lycopene => beta-carotene => zeaxanthin (module M01045, partly present)
1) Lycopene <=> gamma-Carotene (R05341, EC 5.5.1.19). Catalysed by lycopene beta-cyclase: ACRSBM_10140.
2) gamma-Carotene <=> beta-Carotene (R03824, EC 5.5.1.19). Catalysed by lycopene beta-cyclase: ACRSBM_10140.
3) beta-Carotene => beta-Cryptoxanthin. Reaction R07558.
4) beta-Cryptoxanthin => Zeaxanthin. Reaction R07559.

## Further reactions
15-cis-Phytoene => all-trans-Phytofluene. 15-cis-Phytoene + Acceptor <=> all-trans-Phytofluene + Reduced acceptor (R09692, EC 1.3.99.28, 1.3.99.29, 1.3.99.31). Catalysed by phytoene desaturase: crtI (ACRSBM_18800).
all-trans-Phytofluene => all-trans-zeta-Carotene. all-trans-Phytofluene + Acceptor <=> all-trans-zeta-Carotene + Reduced acceptor (R04787, EC 1.3.99.28, 1.3.99.29, 1.3.99.31). Catalysed by phytoene desaturase: crtI.
all-trans-zeta-Carotene => all-trans-Neurosporene. all-trans-zeta-Carotene + Reduced acceptor + Oxygen <=> all-trans-Neurosporene + 2 H2O + Acceptor (R04798, EC 1.3.99.26, 1.3.99.28, 1.3.99.31). Catalysed by phytoene desaturase: crtI.
all-trans-Neurosporene => Lycopene. all-trans-Neurosporene + Reduced acceptor + Oxygen <=> Lycopene + Acceptor + 2 H2O (R04800, EC 1.3.99.26, 1.3.99.31). Catalysed by phytoene desaturase: crtI.
delta-Carotene <=> alpha-Carotene (R06962, EC 5.5.1.19). Catalysed by lycopene beta-cyclase: ACRSBM_10140.
all-trans-Neurosporene <=> beta-Zeacarotene (R04801, EC 5.5.1.19). Catalysed by lycopene beta-cyclase: ACRSBM_10140.
beta-Zeacarotene <=> 7,8-Dihydro-beta-carotene (R07856, EC 5.5.1.19). Catalysed by lycopene beta-cyclase: ACRSBM_10140.
